protein > synthesis > ribosomal protein > eukaryotic > 60S subunit > L13
Chlamydomonas reinhardtii, MapMan bin assignment (MapMan 3, JGI v5.5)

Identifier: 29.2.1.2.2.13
Parent bin: protein > synthesis > ribosomal protein > eukaryotic > 60S subunit

Genes assigned to this bin (1):
- CHLRE_14g630100v5 (ribosomal protein L13)
